L-proline biosynthesis in Enterovibrio norvegicus FF-454

Class: Amino-acid biosynthesis. Proteins placed by automatic annotation (unreviewed entries).

Sub-pathway: L-glutamate 5-semialdehyde from L-glutamate
Step 1 of 2: glutamate 5-kinase (EC 2.7.2.11). Genes: proB (A1OK_10245, A0A1E5C5B0)
  L-glutamate + ATP = L-glutamyl 5-phosphate + ADP [RHEA:14877]
Step 2 of 2: glutamate-5-semialdehyde dehydrogenase (EC 1.2.1.41). Genes: proA (A1OK_10240, A0A1E5C585)
  L-glutamate 5-semialdehyde + phosphate + NADP(+) = L-glutamyl 5-phosphate + NADPH + H(+) [RHEA:19541]

Sub-pathway: L-proline from L-glutamate 5-semialdehyde
Step 1 of 1: pyrroline-5-carboxylate reductase (EC 1.5.1.2). Genes: proC (A1OK_05790, A0A1E5CGJ4)
  L-proline + NAD(+) = (S)-1-pyrroline-5-carboxylate + NADH + 2 H(+) [RHEA:14105]
  L-proline + NADP(+) = (S)-1-pyrroline-5-carboxylate + NADPH + 2 H(+) [RHEA:14109]
